Pyrroloquinoline quinone biosynthesis in Candidatus Burkholderia verschuerenii

Class: Cofactor biosynthesis. Proteins placed by automatic annotation (unreviewed entries).

Member: pyrroloquinoline-quinone synthase (EC 1.3.3.11). Genes: pqqC (BVER_01607c, A0A0L0MK56)
  6-(2-amino-2-carboxyethyl)-7,8-dioxo-1,2,3,4,7,8-hexahydroquinoline-2,4-dicarboxylate + 3 O2 = pyrroloquinoline quinone + 2 H2O2 + 2 H2O + H(+) [RHEA:10692]
Member: PqqA peptide cyclase (EC 1.21.98.4). Genes: pqqE (BVER_01605c, A0A0L0MI76)
  [PQQ precursor protein] + S-adenosyl-L-methionine = E-Y cross-linked-[PQQ precursor protein] + 5'-deoxyadenosine + L-methionine + H(+) [RHEA:56836]
Other members. Genes: BVER_01606c (A0A0L0MJ98), pqqB (BVER_01608c, A0A0L0MJB3)
